Pyruvate metabolism - Streptomyces viridifaciens
KEGG pathway svr00620
Organism: Streptomyces viridifaciens (Prokaryotes > Bacteria > Actinomycetota > Streptomyces)
Derived from the reference map by orthology, which does not show that the pathway is active here.
Class: Metabolism > Carbohydrate metabolism

Pyruvate oxidation, pyruvate => acetyl-CoA (module M00307, complete in this genome):
Step 1: Pyruvate + Thiamin diphosphate => 2-(alpha-Hydroxyethyl)thiamine diphosphate. Pyruvate + Thiamin diphosphate <=> 2-(alpha-Hydroxyethyl)thiamine diphosphate + CO2 (R00014, EC 1.2.4.1). Catalysed by pyruvate dehydrogenase E1 component: aceE (CP971_23295).
Step 2: 2-(alpha-Hydroxyethyl)thiamine diphosphate + Enzyme N6-(lipoyl)lysine <=> [Dihydrolipoyllysine-residue acetyltransferase] S-acetyldihydrolipoyllysine + Thiamin diphosphate (R03270, EC 1.2.4.1). Catalysed by pyruvate dehydrogenase E1 component: aceE.
Step 3: [Dihydrolipoyllysine-residue acetyltransferase] S-acetyldihydrolipoyllysine <=> Acetyl-CoA + Enzyme N6-(dihydrolipoyl)lysine. Acetyl-CoA + Enzyme N6-(dihydrolipoyl)lysine <=> CoA + [Dihydrolipoyllysine-residue acetyltransferase] S-acetyldihydrolipoyllysine (R02569, EC 2.3.1.12). Catalysed by pyruvate dehydrogenase E2 component (dihydrolipoyllysine-residue acetyltransferase): sucB (CP971_24215).
Alternative to steps 1-3: Pyruvate => Acetyl-CoA. Pyruvate + CoA + NAD+ <=> Acetyl-CoA + CO2 + NADH + H+ (R00209, EC 1.2.1.104). Catalysed by pyruvate dehydrogenase E1 component: aceE; dihydrolipoyl dehydrogenase: lpdA (CP971_24220), lpdA (CP971_31625); pyruvate dehydrogenase E2 component (dihydrolipoyllysine-residue acetyltransferase): sucB. Alternatively: 2 Reduced ferredoxin + Acetyl-CoA + CO2 + 2 H+ <=> 2 Oxidized ferredoxin + Pyruvate + CoA (R01196, EC 1.2.7.11). Catalysed by 2-oxoglutarate/2-oxoacid ferredoxin oxidoreductase subunit alpha: CP971_13920; 2-oxoglutarate/2-oxoacid ferredoxin oxidoreductase subunit beta: CP971_13915.
Step 4: Enzyme N6-(dihydrolipoyl)lysine <=> Enzyme N6-(lipoyl)lysine. Enzyme N6-(dihydrolipoyl)lysine + NAD+ <=> Enzyme N6-(lipoyl)lysine + NADH + H+ (R07618, EC 1.8.1.4). Catalysed by dihydrolipoyl dehydrogenase: lpdA.

Phosphate acetyltransferase-acetate kinase pathway, acetyl-CoA => acetate (module M00579, complete in this genome):
Step 1: Acetyl-CoA <=> Acetyl phosphate. Acetyl-CoA + Orthophosphate <=> CoA + Acetyl phosphate (R00230, EC 2.3.1.8). Catalysed by phosphate acetyltransferase: CP971_11700.
Step 2: Acetyl phosphate <=> Acetate. ATP + Acetate <=> ADP + Acetyl phosphate (R00315, EC 2.7.2.1). Catalysed by acetate kinase: CP971_11705.

CAM (Crassulacean acid metabolism), dark (module M00168, complete in this genome):
Step 1: Phosphoenolpyruvate + CO2 => Oxaloacetate. Orthophosphate + Oxaloacetate <=> H2O + Phosphoenolpyruvate + CO2 (R00345, EC 4.1.1.31). Catalysed by phosphoenolpyruvate carboxylase: CP971_13465.
Step 2: Oxaloacetate <=> (S)-Malate. (S)-Malate + NAD+ <=> Oxaloacetate + NADH + H+ (R00342, EC 1.1.1.37). Catalysed by malate dehydrogenase: CP971_20150.

Further reactions:
Pyruvate <=> Phosphoenolpyruvate. ATP + Pyruvate + Orthophosphate <=> AMP + Phosphoenolpyruvate + Diphosphate (R00206, EC 2.7.9.1). Catalysed by pyruvate, orthophosphate dikinase: CP971_23060.
Phosphoenolpyruvate => Pyruvate. ATP + Pyruvate <=> ADP + Phosphoenolpyruvate (R00200, EC 2.7.1.40). Catalysed by pyruvate kinase: pyk (CP971_11710), pyk (CP971_25020).
Acetyl phosphate => Acetate. Acetyl phosphate + H2O <=> Acetate + Orthophosphate (R00317, EC 3.6.1.7). Catalysed by acylphosphatase: CP971_11105.
Acetyl-CoA + Formate <=> Pyruvate. Acetyl-CoA + Formate <=> CoA + Pyruvate (R00212, EC 2.3.1.54). Catalysed by formate C-acetyltransferase: pflB (CP971_01250).
Acetate <=> Acetyl adenylate. ATP + Acetate <=> Diphosphate + Acetyl adenylate (R00316, EC 6.2.1.1). Catalysed by acetyl-CoA synthetase: acs (CP971_17875).
Acetyl adenylate <=> Acetyl-CoA. Acetyl adenylate + CoA <=> AMP + Acetyl-CoA (R00236, EC 6.2.1.1). Catalysed by acetyl-CoA synthetase: acs.
Acetyl-CoA => Acetoacetyl-CoA. 2 Acetyl-CoA <=> CoA + Acetoacetyl-CoA (R00238, EC 2.3.1.9). Catalysed by acetyl-CoA C-acetyltransferase: CP971_11795, CP971_13340, CP971_25985.
Acetyl-CoA => (S)-Malate. (S)-Malate + CoA <=> Acetyl-CoA + H2O + Glyoxylate (R00472, EC 2.3.3.9). Catalysed by malate synthase: aceB (CP971_05940).
(S)-Malate <=> Pyruvate. (S)-Malate + NAD+ <=> Pyruvate + CO2 + NADH + H+ (R00214, EC 1.1.1.38). Catalysed by malate dehydrogenase (oxaloacetate-decarboxylating): CP971_12195, CP971_17420, CP971_20985.
Pyruvate => Acetate. Pyruvate + Ubiquinone + H2O <=> Acetate + Ubiquinol + CO2 (R03145, EC 1.2.5.1). Catalysed by pyruvate dehydrogenase (quinone): CP971_15190.
Acetyl-CoA => Malonyl-CoA. ATP + Acetyl-CoA + HCO3- <=> ADP + Orthophosphate + Malonyl-CoA (R00742, EC 6.4.1.2). Catalysed by acetyl-CoA/propionyl-CoA/long-chain acyl-CoA carboxylase, biotin carboxylase, biotin carboxyl carrier protein: CP971_20405.
Acetyl-CoA => alpha-Isopropylmalate. alpha-Isopropylmalate + CoA <=> Acetyl-CoA + 3-Methyl-2-oxobutanoic acid + H2O (R01213, EC 2.3.3.13). Catalysed by 2-isopropylmalate synthase: CP971_07135, CP971_09920, CP971_11325, leuA (CP971_22910).
Phosphoenolpyruvate => Pyruvate. Nucleoside triphosphate + Pyruvate <=> NDP + Phosphoenolpyruvate (R02320, EC 2.7.1.40). Catalysed by pyruvate kinase: pyk.
Oxaloacetate <=> Phosphoenolpyruvate. GTP + Oxaloacetate <=> GDP + Phosphoenolpyruvate + CO2 (R00431, EC 4.1.1.32). Catalysed by phosphoenolpyruvate carboxykinase (GTP): CP971_13195.
Oxaloacetate <=> Phosphoenolpyruvate. ITP + Oxaloacetate <=> IDP + Phosphoenolpyruvate + CO2 (R00726, EC 4.1.1.32). Catalysed by phosphoenolpyruvate carboxykinase (GTP): CP971_13195.
(S)-Malate <=> Fumarate. (S)-Malate <=> Fumarate + H2O (R01082, EC 4.2.1.2). Catalysed by fumarate hydratase, class I: CP971_13085; fumarate hydratase, class II: CP971_06630.
Ethanol <=> Acetaldehyde. Ethanol + NADP+ <=> Acetaldehyde + NADPH + H+ (R00746, EC 1.1.1.2). Catalysed by alcohol dehydrogenase (NADP+): CP971_08175, CP971_30670.
Acetaldehyde <=> Acetyl-CoA. Acetaldehyde + CoA + NAD+ <=> Acetyl-CoA + NADH + H+ (R00228, EC 1.2.1.10). Catalysed by acetaldehyde dehydrogenase / alcohol dehydrogenase: CP971_01255.
Acetaldehyde <=> Acetate. Acetaldehyde + NAD+ + H2O <=> Acetate + NADH + H+ (R00710, EC 1.2.1.3). Catalysed by aldehyde dehydrogenase (NAD+): CP971_09990, CP971_20365, CP971_24980.
Acetaldehyde <=> Acetate. Acetaldehyde + NADP+ + H2O <=> Acetate + NADPH + H+ (R00711, EC 1.2.1.-). Catalysed by aldehyde dehydrogenase: CP971_04995.
Ethanol <=> Acetaldehyde. Ethanol + NAD+ <=> Acetaldehyde + NADH + H+ (R00754, EC 1.1.1.1). Catalysed by S-(hydroxymethyl)glutathione dehydrogenase / alcohol dehydrogenase: CP971_23750; acetaldehyde dehydrogenase / alcohol dehydrogenase: CP971_01255.
(R)-S-Lactoylglutathione => (R)-Lactate. (R)-S-Lactoylglutathione + H2O <=> Glutathione + (R)-Lactate (R01736, EC 3.1.2.6). Catalysed by hydroxyacylglutathione hydrolase: CP971_27165.

Modules complete in this genome:
Phosphate acetyltransferase-acetate kinase pathway, acetyl-CoA => acetate (M00579)
CAM (Crassulacean acid metabolism), dark (M00168)
Pyruvate oxidation, pyruvate => acetyl-CoA (M00307)
